L-isoleucine biosynthesis in Tolypothrix bouteillei VB521301

Class: Amino-acid biosynthesis. Proteins placed by automatic annotation (unreviewed entries).

Sub-pathway: 2-oxobutanoate from L-threonine
Step 1 of 1: threonine ammonia-lyase (EC 4.3.1.19). Genes: ilvA (DA73_0400038745, A0A0C1R8K8)
  L-threonine = 2-oxobutanoate + NH4(+) [RHEA:22108]

Sub-pathway: 2-oxobutanoate from pyruvate
Step 1 of 3: (R)-citramalate synthase (EC 2.3.3.21). Genes: cimA (DA73_0400009705, A0A0C1QXA1)
  pyruvate + acetyl-CoA + H2O = (3R)-citramalate + CoA + H(+) [RHEA:19045]

Sub-pathway: L-isoleucine from 2-oxobutanoate
Step 1 of 4: acetolactate synthase (EC 2.2.1.6). Genes: ilvN (DA73_0400019440, A0A0C1R1T0), ilvB (DA73_0400002475, A0A0C1RBE5)
  2 pyruvate + H(+) = (2S)-2-acetolactate + CO2 [RHEA:25249]
Step 2 of 4: ketol-acid reductoisomerase (NADP(+)) (EC 1.1.1.86); ketol-acid reductoisomerase [NAD(P)(+)] (EC 1.1.1.383). Genes: ilvC (DA73_0400006970, A0A0C1QZT2)
  (2R)-2,3-dihydroxy-3-methylbutanoate + NADP(+) = (2S)-2-acetolactate + NADPH + H(+) [RHEA:22068]
  (2R,3R)-2,3-dihydroxy-3-methylpentanoate + NADP(+) = (S)-2-ethyl-2-hydroxy-3-oxobutanoate + NADPH + H(+) [RHEA:13493]
Step 3 of 4: dihydroxy-acid dehydratase (EC 4.2.1.9). Genes: ilvD (DA73_0400024600, A0A0C1NF01)
  (2R)-2,3-dihydroxy-3-methylbutanoate = 3-methyl-2-oxobutanoate + H2O [RHEA:24809]
  (2R,3R)-2,3-dihydroxy-3-methylpentanoate = (S)-3-methyl-2-oxopentanoate + H2O [RHEA:27694]
